Glycine cleavage in Amedibacterium intestinale 9CBEGH2

Genome GCF_010537335.1 (Erysipelotrichia); 1 of 5 orthologous groups present.

- Lpd, Dihydrolipoyl dehydrogenase (COG1249; EC 1.8.1.4): A9CBEGH2_RS03780 (WP_118277212.1, 664 aa)
  N(6)-[(R)-dihydrolipoyl]-L-lysyl-[protein] + NAD(+) = N(6)-[(R)-lipoyl]-L-lysyl-[protein] + NADH + H(+)
Not found in this genome: GcvP1 (COG0403), GcvP2 (COG1003), GcvT (COG0404), GcvH (COG0509)
